# Pyrimidine metabolism - Pseudomonas umsongensis
KEGG pathway pum00240
Organism: Pseudomonas umsongensis (Prokaryotes > Bacteria > other Gammaproteobacteria > Pseudomonas)
Projected from a reference pathway through KEGG orthologs, so not all of it need apply to this organism.
Only part of this genome's gene assignments is listed here.
Class: Metabolism > Nucleotide metabolism

[Pyrimidine degradation, uracil => beta-alanine, thymine => 3-aminoisobutanoate (module M00046, complete in this genome)]
1. Uracil <=> 5,6-Dihydrouracil. 5,6-Dihydrouracil + NAD+ <=> Uracil + NADH + H+ (R00977, EC 1.3.1.1). Catalysed by dihydropyrimidine dehydrogenase (NAD+) subunit PreT: HGP31_14100; dihydropyrimidine dehydrogenase (NAD+) subunit PreA: preA (HGP31_14095).
2. 5,6-Dihydrouracil <=> 3-Ureidopropionate. 5,6-Dihydrouracil + H2O <=> 3-Ureidopropionate (R02269, EC 3.5.2.2). Catalysed by dihydropyrimidinase: hydA (HGP31_11970), hydA (HGP31_14105).
3. 3-Ureidopropionate => beta-Alanine. 3-Ureidopropionate + H2O <=> beta-Alanine + CO2 + Ammonia (R00905, EC 3.5.1.6). Catalysed by beta-ureidopropionase / N-carbamoyl-L-amino-acid hydrolase: HGP31_14115.
4. New starting compound: Thymine <=> (R)-5,6-Dihydrothymine. (R)-5,6-Dihydrothymine + NAD+ <=> Thymine + NADH + H+ (R11026, EC 1.3.1.1). Catalysed by dihydropyrimidine dehydrogenase (NAD+) subunit PreT: HGP31_14100; dihydropyrimidine dehydrogenase (NAD+) subunit PreA: preA.
5. (R)-5,6-Dihydrothymine <=> (R)-3-Ureidoisobutyrate. (R)-5,6-Dihydrothymine + H2O <=> (R)-3-Ureidoisobutyrate (R03055, EC 3.5.2.2). Catalysed by dihydropyrimidinase: hydA.
6. (R)-3-Ureidoisobutyrate => (R)-3-Amino-2-methylpropanoate. (R)-3-Ureidoisobutyrate + H2O <=> (R)-3-Amino-2-methylpropanoate + CO2 + Ammonia (R04666, EC 3.5.1.6). Catalysed by beta-ureidopropionase / N-carbamoyl-L-amino-acid hydrolase: HGP31_14115.

[Pyrimidine deoxyribonucleotide biosynthesis, UDP => dTTP (module M00938, complete in this genome)]
1. UDP => dUDP. dUDP + Thioredoxin disulfide + H2O <=> Thioredoxin + UDP (R02018, EC 1.17.4.1). Catalysed by ribonucleoside-diphosphate reductase alpha chain: HGP31_24535; ribonucleoside-diphosphate reductase beta chain: HGP31_24770.
2. dUDP <=> dUTP. ATP + dUDP <=> ADP + dUTP (R02331, EC 2.7.4.6). Catalysed by nucleoside-diphosphate kinase: ndk (HGP31_05360).
3. dUTP => dUMP. dUTP + H2O <=> dUMP + Diphosphate (R02100, EC 3.6.1.23). Catalysed by dUTP diphosphatase: dut (HGP31_00110).
4. dUMP => dTMP. dUMP + 5,10-Methylenetetrahydrofolate <=> Dihydrofolate + dTMP (R02101, EC 2.1.1.45). Catalysed by thymidylate synthase: HGP31_29640.
5. dTMP => dTDP. ATP + dTMP <=> ADP + dTDP (R02094, EC 2.7.4.9). Catalysed by dTMP kinase: HGP31_23905.
6. dTDP <=> dTTP. ATP + dTDP <=> ADP + dTTP (R02093, EC 2.7.4.6). Catalysed by nucleoside-diphosphate kinase: ndk.

[Pyrimidine ribonucleotide biosynthesis, UMP => UDP/UTP,CDP/CTP (module M00052, complete in this genome)]
1. UMP <=> UDP. ATP + UMP <=> ADP + UDP (R00158, EC 2.7.4.22). Catalysed by uridylate kinase: pyrH (HGP31_05940).
2. UDP <=> UTP. ATP + UDP <=> ADP + UTP (R00156, EC 2.7.4.6). Catalysed by nucleoside-diphosphate kinase: ndk.
3. UTP => CTP. ATP + UTP + Ammonia <=> ADP + Orthophosphate + CTP (R00571, EC 6.3.4.2). Catalysed by CTP synthase: HGP31_06020. Alternatively: ATP + UTP + L-Glutamine + H2O <=> ADP + Orthophosphate + CTP + L-Glutamate (R00573, EC 6.3.4.2). Catalysed by CTP synthase: HGP31_06020.
4. CTP <=> CDP. ATP + CDP <=> ADP + CTP (R00570, EC 2.7.4.6). Catalysed by nucleoside-diphosphate kinase: ndk.

[Deoxyribonucleotide biosynthesis, ADP/GDP/CDP/UDP => dATP/dGTP/dCTP/dUTP (module M00053, complete in this genome)]
1. ADP => dADP. dADP + Thioredoxin disulfide + H2O <=> Thioredoxin + ADP (R02017, EC 1.17.4.1). Catalysed by ribonucleoside-diphosphate reductase alpha chain: HGP31_24535; ribonucleoside-diphosphate reductase beta chain: HGP31_24770.
2. dADP => dATP. ATP + dADP <=> ADP + dATP (R01137, EC 2.7.4.6). Catalysed by nucleoside-diphosphate kinase: ndk.
3. New starting compound: GDP => dGDP. dGDP + Thioredoxin disulfide + H2O <=> GDP + Thioredoxin (R02019, EC 1.17.4.1). Catalysed by ribonucleoside-diphosphate reductase alpha chain: HGP31_24535; ribonucleoside-diphosphate reductase beta chain: HGP31_24770.
4. dGDP => dGTP. ATP + dGDP <=> ADP + dGTP (R01857, EC 2.7.4.6). Catalysed by nucleoside-diphosphate kinase: ndk.
5. New starting compound: CDP => dCDP. dCDP + Thioredoxin disulfide + H2O <=> Thioredoxin + CDP (R02024, EC 1.17.4.1). Catalysed by ribonucleoside-diphosphate reductase alpha chain: HGP31_24535; ribonucleoside-diphosphate reductase beta chain: HGP31_24770.
6. dCDP <=> dCTP. ATP + dCDP <=> ADP + dCTP (R02326, EC 2.7.4.6). Catalysed by nucleoside-diphosphate kinase: ndk.
7. New starting compound: UDP => dUDP. Reaction R02018 (HGP31_24535, HGP31_24770), as in step 1 of module M00938.
8. dUDP <=> dUTP. Reaction R02331 (ndk), as in step 2 of module M00938.

[De novo pyrimidine biosynthesis, glutamine (+ PRPP) => UMP (module M00051, partly present)]
1. L-Glutamine => Carbamoyl phosphate. 2 ATP + L-Glutamine + HCO3- + H2O <=> 2 ADP + Orthophosphate + L-Glutamate + Carbamoyl phosphate (R00575, EC 6.3.5.5). Catalysed by carbamoyl-phosphate synthase large subunit: carB (HGP31_04045); carbamoyl-phosphate synthase small subunit: carA (HGP31_04040).
2. Carbamoyl phosphate => N-Carbamoyl-L-aspartate. Carbamoyl phosphate + L-Aspartate <=> Orthophosphate + N-Carbamoyl-L-aspartate (R01397, EC 2.1.3.2). Catalysed by aspartate carbamoyltransferase catalytic subunit: HGP31_29345.
3. N-Carbamoyl-L-aspartate <=> (S)-Dihydroorotate. (S)-Dihydroorotate + H2O <=> N-Carbamoyl-L-aspartate (R01993, EC 3.5.2.3). Catalysed by dihydroorotase: pyrC (HGP31_25965), HGP31_29350.
4. (S)-Dihydroorotate <=> Orotate. (S)-Dihydroorotate + Quinone <=> Orotate + Hydroquinone (R01868, EC 1.3.5.2). Catalysed by dihydroorotate dehydrogenase: HGP31_22635.
5. Orotate + 5-Phospho-alpha-D-ribose 1-diphosphate <=> Orotidine 5'-phosphate. Orotidine 5'-phosphate + Diphosphate <=> Orotate + 5-Phospho-alpha-D-ribose 1-diphosphate (R01870, EC 2.4.2.10). Catalysed by orotate phosphoribosyltransferase: pyrE (HGP31_00125).
6. Orotidine 5'-phosphate => UMP. Orotidine 5'-phosphate <=> UMP + CO2 (R00965, EC 4.1.1.23). Catalysed by orotidine-5'-phosphate decarboxylase: pyrF (HGP31_24135).

[Further reactions]
3-Oxopropanoate => 3-Hydroxypropanoate. 3-Hydroxypropanoate + NADP+ <=> 3-Oxopropanoate + NADPH + H+ (R09289, EC 1.1.1.-). Catalysed by 3-hydroxy acid dehydrogenase / malonic semialdehyde reductase: HGP31_03050.
Uracil => UMP. UMP + Diphosphate <=> Uracil + 5-Phospho-alpha-D-ribose 1-diphosphate (R00966, EC 2.4.2.9). Catalysed by uracil phosphoribosyltransferase: upp (HGP31_26340); pyrimidine operon attenuation protein / uracil phosphoribosyltransferase: HGP31_15575, pyrR (HGP31_29340).
UMP => Uridine. UMP + H2O <=> Uridine + Orthophosphate (R00963, EC 3.1.3.5). Catalysed by 5'-nucleotidase: HGP31_21405; 5'/3'-nucleotidase: surE (HGP31_06070).
UMP => Uracil. UMP + H2O <=> Uracil + D-Ribose 5-phosphate (R12955, EC 3.2.2.10). Catalysed by pyrimidine/purine-5'-nucleotide nucleosidase: HGP31_18695.
Uridine <=> Uracil. Uridine + Orthophosphate <=> Uracil + alpha-D-Ribose 1-phosphate (R01876, EC 2.4.2.2). Catalysed by purine/pyrimidine-nucleoside phosphorylase: HGP31_23205.
dUMP => dUDP. ATP + dUMP <=> ADP + dUDP (R02098, EC 2.7.4.9). Catalysed by dTMP kinase: HGP31_23905.
dUMP => Deoxyuridine. dUMP + H2O <=> Deoxyuridine + Orthophosphate (R02102, EC 3.1.3.5). Catalysed by 5'-nucleotidase: HGP31_21405; 5'/3'-nucleotidase: surE.
dTMP => Thymidine. dTMP + H2O <=> Thymidine + Orthophosphate (R01569, EC 3.1.3.5). Catalysed by 5'-nucleotidase: HGP31_21405; 5'/3'-nucleotidase: surE.
dTMP => Thymine. dTMP + H2O <=> Thymine + 2-Deoxy-D-ribose 1-phosphate (R12956, EC 3.2.2.10). Catalysed by pyrimidine/purine-5'-nucleotide nucleosidase: HGP31_18695.
Thymidine <=> Thymine + 2-Deoxy-D-ribose 1-phosphate. Thymidine + Orthophosphate <=> Thymine + 2-Deoxy-D-ribose 1-phosphate (R01570, EC 2.4.2.2). Catalysed by purine/pyrimidine-nucleoside phosphorylase: HGP31_23205.
dTTP => dTMP. dTTP + H2O <=> dTMP + Diphosphate (R11323, EC 3.6.1.9). Catalysed by nucleoside triphosphate diphosphatase: mazG (HGP31_24230).
UTP => UMP. UTP + H2O <=> UMP + Diphosphate (R00662, EC 3.6.1.9). Catalysed by nucleoside triphosphate diphosphatase: mazG.
UTP => 3',5'-Cyclic UMP. UTP <=> 3',5'-Cyclic UMP + Diphosphate (R12998, EC 4.6.1.26). Catalysed by uridylate cyclase: HGP31_19450.
CTP => CMP. CTP + H2O <=> CMP + Diphosphate (R00515, EC 3.6.1.9). Catalysed by nucleoside triphosphate diphosphatase: mazG.
CMP => Cytosine. CMP + H2O <=> Cytosine + D-Ribose 5-phosphate (R00510, EC 3.2.2.10). Catalysed by pyrimidine/purine-5'-nucleotide nucleosidase: HGP31_18695.
Cytosine => Uracil. Cytosine + H2O <=> Uracil + Ammonia (R00974, EC 3.5.4.1). Catalysed by cytosine/creatinine deaminase: codA (HGP31_21835).
Cytosine <=> Cytidine. Cytidine + Orthophosphate <=> Cytosine + alpha-D-Ribose 1-phosphate (R02296, EC 2.4.2.2). Catalysed by purine/pyrimidine-nucleoside phosphorylase: HGP31_23205.
CMP => Cytidine. CMP + H2O <=> Cytidine + Orthophosphate (R00511, EC 3.1.3.5). Catalysed by 5'-nucleotidase: HGP31_21405; 5'/3'-nucleotidase: surE.
CMP <=> CDP. ATP + CMP <=> ADP + CDP (R00512, EC 2.7.4.25). Catalysed by CMP/dCMP kinase: cmk (HGP31_08910).
dCMP => Deoxycytidine. dCMP + H2O <=> Deoxycytidine + Orthophosphate (R01664, EC 3.1.3.5). Catalysed by 5'-nucleotidase: HGP31_21405; 5'/3'-nucleotidase: surE.
dCMP <=> dCDP. ATP + dCMP <=> ADP + dCDP (R01665, EC 2.7.4.25). Catalysed by CMP/dCMP kinase: cmk.
2'-Deoxy-5-hydroxymethylcytidine-5'-diphosphate => 2'-Deoxy-5-hydroxymethylcytidine-5'-triphosphate. 2'-Deoxy-5-hydroxymethylcytidine-5'-diphosphate + ATP <=> 2'-Deoxy-5-hydroxymethylcytidine-5'-triphosphate + ADP (R00139, EC 2.7.4.6). Catalysed by nucleoside-diphosphate kinase: ndk.
dCTP => dUTP. dCTP + H2O <=> dUTP + Ammonia (R02325, EC 3.5.4.13). Catalysed by dCTP deaminase: HGP31_06260.
5-Methylcytosine => Thymine. 5-Methylcytosine + H2O <=> Thymine + Ammonia (R01411, EC 3.5.4.1). Catalysed by cytosine/creatinine deaminase: codA.
3'-UMP => Uridine. 3'-UMP + H2O <=> Uridine + Orthophosphate (R01877, EC 3.1.3.6). Catalysed by 5'/3'-nucleotidase: surE.
3'-CMP => Cytidine. 3'-CMP + H2O <=> Cytidine + Orthophosphate (R02370, EC 3.1.3.6). Catalysed by 5'/3'-nucleotidase: surE.

[Modules complete in this genome]
Pyrimidine degradation, uracil => beta-alanine, thymine => 3-aminoisobutanoate (M00046)
Pyrimidine ribonucleotide biosynthesis, UMP => UDP/UTP,CDP/CTP (M00052)
Deoxyribonucleotide biosynthesis, ADP/GDP/CDP/UDP => dATP/dGTP/dCTP/dUTP (M00053)
Pyrimidine deoxyribonucleotide biosynthesis, UDP => dTTP (M00938)
